Reactions without an EC number in the metabolic network seed_Seed261594_1 of Bacillus anthracis

- H(+) (translocated) <=> H(+) [extracellular region]
- H(+) (translocated) <=> H(+) [cytoplasm]
- aldehyde dehydrogenase (glyoxylate, NAD) (rxn05734): NADH + 2 H(+) + oxalate <=> NAD(+) + glyoxylate + H2O [cytoplasm]. Genes: peg.1500 or peg.3613
- Glycolate oxidase (rxn08655): ubiquinol-8 + glyoxylate <=> ubiquinone-8 + glycolate [cytoplasm]. Genes: peg.1511
- Glycolate oxidase (rxn08657): 2-demethylmenaquinone-8 + glycolate => 2-demethylmenaquinol-8 + glyoxylate [cytoplasm]. Genes: peg.1511
- thiazole phosphate synthesis (rxn09310): ATP + L-tyrosine + 1-deoxy-D-xylulose 5-phosphate + L-cysteine => 4-hydroxybenzyl alcohol + L-alanine + diphosphate + AMP + CO2 + H(+) + 4-methyl-5-(2-phosphooxyethyl)-thiazole + H2O [cytoplasm]. Genes: peg.5131 and peg.992 and peg.993
- R06063 (rxn04132): (S)-5-hydroxyisourate + H2O => (R)-allantoin + CO2 [cytoplasm]
- R06605 (rxn04457): (S)-2-oxo-4-hydroxy-4-carboxy-5-ureidoimidazoline + H(+) => (R)-allantoin + CO2 [cytoplasm]
- R06064 (rxn04133): (S)-5-hydroxyisourate + H2O => CO2 + allantoin [cytoplasm]
- NCAIR synthetase and NCAIR mutase (rxn05229): hydrogencarbonate + 5-amino-1-(5-phospho-beta-D-ribosyl)imidazole + ATP => ADP + H(+) + 5-amino-1-(5-phospho-D-ribosyl)imidazole-4-carboxylate + phosphate [cytoplasm]. Genes: peg.574 and peg.575
- 1,4-alpha-glucan-branching enzyme (rxn05740): alpha-D-glucose 1-phosphate + glycogen(n-1) <=> Glycogen + phosphate [cytoplasm]. Genes: peg.5039
- fatty-acid--CoA ligase (octadecenoate) (rxn09448): CoA + ATP + octadecenoate => (9Z)-octadecenoyl-CoA + diphosphate + AMP [cytoplasm]. Genes: peg.4703 or peg.3685
- fatty-acid--CoA ligase (hexadecenoate), peroxisomal (rxn09450): CoA + ATP + hexadecenoate => diphosphate + AMP + hexadecenoyl-CoA [cytoplasm]. Genes: peg.4703 or peg.3685
- Maltodextrin glucosidase (dextrin) (rxn09989): Dextrin + 5 H2O => 6 D-glucose [cytoplasm]. Genes: peg.4200
- teichuronic acid (n=45), unlinked, GalNAc-GlcA repeated (rxn09996): 45 UDP + 45 UMP + teichuronic acid (GlcA+GalNac, 45 repeating unit) <=> 45 UDP-alpha-D-glucuronate + 45 UDP-N-acetyl-alpha-D-galactosamine [cytoplasm]. Genes: peg.1798
- 4-amino-5-hydroxymethyl-2-methylpyrimidine synthetase (rxn09997): 2 4-amino-5-hydroxymethyl-2-methylpyrimidine + 2 H(+) + 2 glycolaldehyde + O2 + 2 phosphate <=> 2 5-amino-1-(5-phospho-beta-D-ribosyl)imidazole + 2 H2O [cytoplasm]. Genes: peg.5365
- FMN-dependent monooxygenase (hexanesulfonate) (rxn10067): FMNH2 + 1-hexanesulfonic acid + O2 => FMN + sulfite + hexanal + H2O [cytoplasm]. Genes: peg.2989
- palmitoyl-lipoteichoic acid synthesis (n=24), unlinked, D-alanine substituted (rxn10316): 24 D-alanine + 24 ATP + Palmitoyllipoteichoic acid (n=24), linked, unsubstituted => 24 diphosphate + 24 AMP + Palmitoyllipoteichoic acid (n=24), linked, D-alanine substituted [cytoplasm]. Genes: peg.1579
- myristoyl-lipoteichoic acid synthesis (n=24), unlinked, D-alanine substituted (rxn10317): 24 D-alanine + 24 ATP + Myristoyllipoteichoic acid (n=24), linked, unsubstituted => 24 diphosphate + 24 AMP + Myristoyllipoteichoic acid (n=24), linked, D-alanine substituted [cytoplasm]. Genes: peg.1579
- stearoyl-lipoteichoic acid synthesis (n=24), unlinked, D-alanine substituted (rxn10318): 24 D-alanine + 24 ATP + Stearoyllipoteichoic acid (n=24), linked, unsubstituted => 24 diphosphate + 24 AMP + Stearoyllipoteichoic acid (n=24), linked, D-alanine substituted [cytoplasm]. Genes: peg.1579
- isoheptadecanoyl-lipoteichoic acid synthesis (n=24), unlinked, D-alanine substituted (rxn10319): 24 D-alanine + 24 ATP + Isoheptadecanoyllipoteichoic acid (n=24), linked, unsubstituted => 24 diphosphate + 24 AMP + Isoheptadecanoyllipoteichoic acid (n=24), linked, D-alanine substituted [cytoplasm]. Genes: peg.1579
- anteisoheptadecanoyl-lipoteichoic acid synthesis (n=24), unlinked, D-alanine substituted (rxn10320): 24 D-alanine + 24 ATP + Anteisoheptadecanoyllipoteichoic acid (n=24), linked, unsubstituted => 24 diphosphate + 24 AMP + Anteisoheptadecanoyllipoteichoic acid (n=24), linked, D-alanine substituted [cytoplasm]. Genes: peg.1579
- isotetradecanoyl-lipoteichoic acid synthesis (n=24), unlinked, D-alanine substituted (rxn10321): 24 D-alanine + 24 ATP + Isotetradecanoyllipoteichoic acid (n=24), linked, unsubstituted => 24 diphosphate + 24 AMP + Isotetradecanoyllipoteichoic acid (n=24), linked, D-alanine substituted [cytoplasm]. Genes: peg.1579
- isopentadecanoyl-lipoteichoic acid synthesis (n=24), unlinked, D-alanine substituted (rxn10322): 24 D-alanine + 24 ATP + Isopentadecanoyllipoteichoic acid (n=24), linked, unsubstituted => 24 diphosphate + 24 AMP + Isopentadecanoyllipoteichoic acid (n=24), linked, D-alanine substituted [cytoplasm]. Genes: peg.1579
- anteisopentadecanoyl-lipoteichoic acid synthesis (n=24), unlinked, D-alanine substituted (rxn10323): 24 D-alanine + 24 ATP + Anteisopentadecanoyllipoteichoic acid (n=24), linked, unsubstituted => 24 diphosphate + 24 AMP + Anteisopentadecanoyllipoteichoic acid (n=24), linked, D-alanine substituted [cytoplasm]. Genes: peg.1579
- isohexadecanoyl-lipoteichoic acid synthesis (n=24), unlinked, D-alanine substituted (rxn10324): 24 D-alanine + 24 ATP + Isohexadecanoyllipoteichoic acid (n=24), linked, unsubstituted => 24 diphosphate + 24 AMP + Isohexadecanoyllipoteichoic acid (n=24), linked, D-alanine substituted [cytoplasm]. Genes: peg.1579
- palmitoyl-cardiolipin synthase (rxn10334): Palmitoylcardiolipin (B. subtilis) + glycerol <=> 2 Phosphatidylglycerol dihexadecanoyl [cytoplasm]. Genes: peg.892 or peg.1415 or peg.1956 or peg.2191 or peg.5481
- myristoyl-cardiolipin synthase (rxn10335): 2 Phosphatidylglycerol ditetradecanoyl <=> Myristoylcardiolipin (B. subtilis) + glycerol [cytoplasm]. Genes: peg.892 or peg.1415 or peg.1956 or peg.2191 or peg.5481
- stearoyl-cardiolipin synthase (rxn10336): Stearoylcardiolipin (B. subtilis) + glycerol <=> 2 Phosphatidylglycerol dioctadecanoyl [cytoplasm]. Genes: peg.892 or peg.1415 or peg.1956 or peg.2191 or peg.5481
- isoheptadecanoyl-cardiolipin synthase (rxn10337): 2 Diisoheptadecanoylphosphatidylglycerol <=> Isoheptadecanoylcardiolipin (B. subtilis) + glycerol [cytoplasm]. Genes: peg.892 or peg.1415 or peg.1956 or peg.2191 or peg.5481
- anteisoheptadecanoyl-cardiolipin synthase (rxn10338): 2 Dianteisoheptadecanoylphosphatidylglycerol <=> Anteisoheptadecanoylcardiolipin (B. subtilis) + glycerol [cytoplasm]. Genes: peg.892 or peg.1415 or peg.1956 or peg.2191 or peg.5481
- isotetradecanoyl-cardiolipin synthase (rxn10339): Isotetradecanoylcardiolipin (B. subtilis) + glycerol <=> 2 Diisotetradecanoylphosphatidylglycerol [cytoplasm]. Genes: peg.892 or peg.1415 or peg.1956 or peg.2191 or peg.5481
- isopentadecanoyl-cardiolipin synthase (rxn10340): 2 Diisopentadecanoylphosphatidylglycerol <=> Isopentadecanoylcardiolipin (B. subtilis) + glycerol [cytoplasm]. Genes: peg.892 or peg.1415 or peg.1956 or peg.2191 or peg.5481
- anteisopentadecanoyl-cardiolipin synthase (rxn10341): 2 Dianteisopentadecanoylphosphatidylglycerol <=> Anteisopentadecanoylcardiolipin (B. subtilis) + glycerol [cytoplasm]. Genes: peg.892 or peg.1415 or peg.1956 or peg.2191 or peg.5481
- isohexadecanoyl-cardiolipin synthase (rxn10342): 2 Diisohexadecanoylphosphatidylglycerol <=> Isohexadecanoylcardiolipin (B. subtilis) + glycerol [cytoplasm]. Genes: peg.892 or peg.1415 or peg.1956 or peg.2191 or peg.5481
- methionyl aminopeptidase (rxn12634): glycine + L-glutamate <=> Gly glu L + H2O [cytoplasm]. Genes: peg.2607 or peg.1774 or peg.436 or peg.4384 or peg.5075 or peg.5490
- methionyl aminopeptidase (rxn12636): L-alanine + L-methionine <=> Met L ala L + H2O [cytoplasm]. Genes: peg.2607 or peg.1774 or peg.436 or peg.4384 or peg.5075 or peg.5490
- methionyl aminopeptidase (rxn12638): Gly pro L + H2O => L-proline + glycine [cytoplasm]. Genes: peg.2607 or peg.1774 or peg.436 or peg.4384 or peg.5075 or peg.5490
- methionyl aminopeptidase (rxn12640): L-alanine + L-glutamate <=> Ala L glu L + H2O [cytoplasm]. Genes: peg.2607 or peg.1774 or peg.436 or peg.4384 or peg.5075 or peg.5490
- methionyl aminopeptidase (rxn12644): L-alanine + L-threonine <=> Ala L Thr L + H2O [cytoplasm]. Genes: peg.2607 or peg.1774 or peg.436 or peg.4384 or peg.5075 or peg.5490
- methionyl aminopeptidase (rxn12645): L-asparagine + glycine <=> Gly asn L + H2O [cytoplasm]. Genes: peg.2607 or peg.1774 or peg.436 or peg.4384 or peg.5075 or peg.5490
- Peptidoglycan subunit synthesis (rxn10199): di-trans,octa-cis-undecaprenyl diphosphate + Peptidoglycan polymer (n subunits) <=> di-trans,octa-cis-undecaprenyl diphospho-[N-acetyl-alpha-D-glucosaminyl-(1->4)]-N-acetyl-alpha-D-muramoyl-L-alanyl-D-glutamyl-meso-2,6-diaminopimeloyl-D-alanyl-D-alanine + Peptidoglycan polymer (n-1 subunits) [cytoplasm]. Genes: peg.1757 or peg.1299 or peg.1663 or peg.2463 or peg.5508
- palmitoyl-UDP-glucosyltransferase (diglucosyl) (rxn10271): UDP + Diglucosyl-1,2 dipalmitoylglycerol <=> UDP-alpha-D-glucose + Monoglucosyl-1,2 dipalmitoylglycerol [cytoplasm]. Genes: peg.783
- myristoyl-UDP-glucosyltransferase (diglucosyl) (rxn10272): UDP + Diglucosyl-1,2 dimyristoylglycerol <=> UDP-alpha-D-glucose + Monoglucosyl-1,2 dimyristoylglycerol [cytoplasm]. Genes: peg.783
- stearoyl-UDP-glucosyltransferase (diglucosyl) (rxn10273): UDP + Diglucosyl-1,2 distearoylglycerol <=> UDP-alpha-D-glucose + Monoglucosyl-1,2 distearoylglycerol [cytoplasm]. Genes: peg.783
- isoheptadecanoyl-UDP-glucosyltransferase (diglucosyl) (rxn10274): UDP + Diglucosyl-1,2 diisoheptadecanoylglycerol <=> UDP-alpha-D-glucose + Monoglucosyl-1,2 diisoheptadecanoylglycerol [cytoplasm]. Genes: peg.783
- anteisoheptadecanoyl-UDP-glucosyltransferase (diglucosyl) (rxn10275): UDP + Diglucosyl-1,2 dianteisoheptadecanoylglycerol <=> UDP-alpha-D-glucose + Monoglucosyl-1,2 dianteisoheptadecanoylglycerol [cytoplasm]. Genes: peg.783
- isotetradecanoyl-UDP-glucosyltransferase (diglucosyl) (rxn10276): UDP + Diglucosyl-1,2 diisotetradecanoylglycerol <=> UDP-alpha-D-glucose + Monoglucosyl-1,2 diisotetradecanoylglycerol [cytoplasm]. Genes: peg.783
- isopentadecanoyl-UDP-glucosyltransferase (diglucosyl) (rxn10277): UDP + Diglucosyl-1,2 diisopentadecanoylglycerol <=> UDP-alpha-D-glucose + Monoglucosyl-1,2 diisopentadecanoylglycerol [cytoplasm]. Genes: peg.783
- anteisopentadecanoyl-UDP-glucosyltransferase (diglucosyl) (rxn10278): UDP + Diglucosyl-1,2 dianteisopentadecanoylglycerol <=> UDP-alpha-D-glucose + Monoglucosyl-1,2 dianteisopentadecanoylglycerol [cytoplasm]. Genes: peg.783
- isohexadecanoyl-UDP-glucosyltransferase (diglucosyl) (rxn10279): UDP + Diglucosyl-1,2 diisohexadecanoylglycerol <=> UDP-alpha-D-glucose + Monoglucosyl-1,2 diisohexadecanoylglycerol [cytoplasm]. Genes: peg.783
- palmitoyl-UDP-glucosyltransferase (monoglucosyl) (rxn10280): UDP + Monoglucosyl-1,2 dipalmitoylglycerol <=> UDP-alpha-D-glucose + 1,2-dihexadecanoyl-sn-glycerol [cytoplasm]. Genes: peg.783
- myristoyl-UDP-glucosyltransferase (monoglucosyl) (rxn10281): UDP + Monoglucosyl-1,2 dimyristoylglycerol <=> UDP-alpha-D-glucose + 1,2 ditetradecanoylglycerol [cytoplasm]. Genes: peg.783
- stearoyl-UDP-glucosyltransferase (monoglucosyl) (rxn10282): UDP + Monoglucosyl-1,2 distearoylglycerol <=> UDP-alpha-D-glucose + 1,2-dioctadecanoylglycerol [cytoplasm]. Genes: peg.783
- isoheptadecanoyl-UDP-glucosyltransferase (monoglucosyl) (rxn10283): UDP + Monoglucosyl-1,2 diisoheptadecanoylglycerol <=> UDP-alpha-D-glucose + 1,2-Diisoheptadecanoyl-sn-glycerol [cytoplasm]. Genes: peg.783
- anteisoheptadecanoyl-UDP-glucosyltransferase (monoglucosyl) (rxn10284): UDP + Monoglucosyl-1,2 dianteisoheptadecanoylglycerol <=> UDP-alpha-D-glucose + 1,2-Dianteisoheptadecanoyl-sn-glycerol [cytoplasm]. Genes: peg.783
- isotetradecanoyl-UDP-glucosyltransferase (monoglucosyl) (rxn10285): UDP + Monoglucosyl-1,2 diisotetradecanoylglycerol <=> UDP-alpha-D-glucose + 1,2-Diisotetradecanoyl-sn-glycerol [cytoplasm]. Genes: peg.783
- isopentadecanoyl-UDP-glucosyltransferase (monoglucosyl) (rxn10286): UDP + Monoglucosyl-1,2 diisopentadecanoylglycerol <=> UDP-alpha-D-glucose + 1,2-Diisopentadecanoyl-sn-glycerol [cytoplasm]. Genes: peg.783
- anteisopentadecanoyl-UDP-glucosyltransferase (monoglucosyl) (rxn10287): UDP + Monoglucosyl-1,2 dianteisopentadecanoylglycerol <=> UDP-alpha-D-glucose + 1,2-Dianteisopentadecanoyl-sn-glycerol [cytoplasm]. Genes: peg.783
- isohexadecanoyl-UDP-glucosyltransferase (monoglucosyl) (rxn10288): UDP + Monoglucosyl-1,2 diisohexadecanoylglycerol <=> UDP-alpha-D-glucose + 1,2-Diisohexadecanoyl-sn-glycerol [cytoplasm]. Genes: peg.783
- succinate dehyrdogenase (rxn10126): FADH2 + ubiquinone-8 + 2 H(+) => FAD + ubiquinol-8 [cytoplasm]. Genes: peg.4693 and peg.4694 and peg.4695
- (S,S)-Butane-2,3-diol:NAD+ oxidoreductase (rxn02632): NADH + H(+) + (S)-Acetoin <=> NAD(+) + (S,S)-butane-2,3-diol [cytoplasm]. Genes: peg.938
- [Acyl-carrier-protein] acetyltransferase (rxn05458): hexadecanoyl-CoA + ACP <=> CoA + palmitoyl-[acyl-carrier protein] [cytoplasm]. Genes: peg.3966
- [Acyl-carrier-protein] acetyltransferase (rxn05457): tetradecanoyl-CoA + ACP <=> CoA + myristoyl-[acyl-carrier protein] [cytoplasm]. Genes: peg.3966
- TECA4S (rxn10197): 30 UDP + 30 UMP + Minor teichoic acid (acetylgalactosamine glucose phosphate, n=30) <=> 30 UDP-N-acetyl-alpha-D-galactosamine + 30 UDP-alpha-D-glucose + H2O [cytoplasm]
- O-acetyl-L-homoserine acetate-lyase (L-homocysteine forming) (rxn06078): thiosulfate + O-acetyl-L-homoserine + Thioredoxin <=> L-homocysteine + acetate + sulfite + trdox [cytoplasm]. Genes: peg.5538
- R03314 (rxn02374): L-glutamate 5-semialdehyde => (S)-1-pyrroline-5-carboxylate + H(+) + H2O [cytoplasm]
- ATP:5-dehydro-2-deoxy-D-gluconate 6-phosphotransferase (rxn03932): DKH + ATP <=> ADP + 6-phospho-5-dehydro-2-deoxy-D-gluconate [cytoplasm]. Genes: peg.2619 and peg.2623
- Glycolate oxidase (rxn08656): menaquinone-8 + glycolate => menaquinol-8 + glyoxylate [cytoplasm]. Genes: peg.1511
- 2C-methyl-D-erythritol 2,4 cyclodiphosphate dehydratase (rxn05293): 2-C-methyl-D-erythritol 2,4-cyclic diphosphate + NADH => NAD(+) + (2E)-4-hydroxy-3-methylbut-2-enyl diphosphate + H2O [cytoplasm]. Genes: peg.4461
- Maltodextrin glucosidase (maltotetraose) (rxn08933): D-glucose + alpha-maltotriose <=> alpha-maltotetraose + H2O [cytoplasm]. Genes: peg.4200
- S-adenosylmethione:2-demethylmenaquinone methyltransferase (rxn10094): S-adenosyl-L-methionine + 2-demethylmenaquinone-8 => S-adenosyl-L-homocysteine + menaquinone-8 + H(+) [cytoplasm]. Genes: peg.1720 or peg.1652 or peg.2240 or peg.2964
- FMNH2-dependent monooxygenase (ethanesulfonate) (rxn08469): FMNH2 + H(+) + ethane-1-sulfonate + O2 => FMN + sulfite + acetaldehyde + H2O [cytoplasm]. Genes: peg.2989
- FMNH2-dependent monooxygenase (sulfoacetate) (rxn08471): FMNH2 + sulfoacetate + H(+) + O2 => FMN + glyoxylate + sulfite + H2O [cytoplasm]. Genes: peg.2989
- aldehyde dehydrogenase (aminoacetaldehyde, NAD) (rxn05735): NADH + 2 H(+) + glycine <=> NAD(+) + aminoacetaldehyde + H2O [cytoplasm]. Genes: peg.1500 or peg.3613
- R04175 (rxn02916): 6-amino-2-oxohexanoate => Delta(1)-piperideine-2-carboxylate + H2O [cytoplasm]
- (bio00092): 0.043606766519169 UTP + 0.0655115608636818 GTP + 0.0403616118014634 CTP + 0.00973520249221184 (6S)-5,6,7,8-tetrahydrofolate + 0.310964991731217 L-alanine + 0.0952419576512151 L-histidine + 0.172387943348699 L-asparagine + 0.187150446784638 L-proline + 0.00973520249221184 putrescine + 0.00973520249221184 CoA + 0.00973520249221184 spermidine + 0.00973520249221184 Ca(2+) + 0.00973520249221184 S-adenosyl-L-methionine + 0.00973520249221184 (6R)-10-formyltetrahydrofolate + 0.00973520249221184 (6S)-5-methyl-5,6,7,8-tetrahydrofolate + 0.00973520249221184 siroheme + 0.00973520249221184 FAD + 0.3762057327223 L-lysine + 0.403825900441152 L-leucine + 0.172387943348699 L-aspartate + 0.31429846024901 L-isoleucine + 0.00185935814956677 di-trans,octa-cis-undecaprenyl diphosphate + 0.063335901838058 L-tryptophan + 0.00973520249221184 NAD(+) + 0.00973520249221184 NADP(+) + 0.357633550980313 L-valine + 0.00973520249221184 heme b + 40.0531394085024 ATP + 0.00973520249221184 menaquinone-8 + 0.129052852617396 L-tyrosine + 0.00973520249221184 Fe(2+) + 0.00973520249221184 Fe(3+) + 0.00973520249221184 Zn(2+) + 0.21715166344477 L-threonine + 0.00973520249221184 pyridoxal 5'-phosphate + 0.00973520249221184 2-demethylmenaquinone-8 + 0.00973520249221184 Mn(2+) + 0.00973520249221184 thiamine diphosphate + 0.00973520249221184 riboflavin + 0.0127614366678885 dATP + 0.475733578467819 glycine + 0.00694520078413267 dGTP + 0.00694520078413267 dCTP + 0.30334563511912 L-glutamine + 0.0127614366678885 dTTP + 0.00973520249221184 glutathione + 0.00858713075337761 Dianteisoheptadecanoylphosphatidylglycerol + 0.00858713075337761 Diisoheptadecanoylphosphatidylglycerol + DNA replication + 0.00185935814956677 Minor teichoic acid (acetylgalactosamine glucose phosphate, n=30) + 0.00185935814956677 Anteisoheptadecanoyllipoteichoic acid (n=24), linked, unsubstituted + 0.00185935814956677 Isoheptadecanoyllipoteichoic acid (n=24), linked, unsubstituted + 0.00973520249221184 sulfate + 0.00185935814956677 Stearoyllipoteichoic acid (n=24), linked, unsubstituted + 0.00858713075337761 Anteisoheptadecanoylcardiolipin (B. subtilis) + 0.00858713075337761 Isoheptadecanoylcardiolipin (B. subtilis) + 0.00858713075337761 Stearoylcardiolipin (B. subtilis) + 0.00973520249221184 Mg(2+) + 0.00858713075337761 Dianteisoheptadecanoylphosphatidylethanolamine + 0.00858713075337761 Diisoheptadecanoylphosphatidylethanolamine + 0.00973520249221184 Cu(2+) + 0.00858713075337761 phosphatidylethanolamine dioctadecanoyl + 0.00973520249221184 chloride + 0.00858713075337761 Phosphatidylglycerol dioctadecanoyl + 0.251914977987464 L-serine + 0.0661931605675945 L-cysteine + 0.131910111346933 L-methionine + 0.224771020056868 L-arginine + 0.00973520249221184 ACP + 0.30334563511912 L-glutamate + 0.204770208950112 L-phenylalanine + 0.00185935814956677 Peptidoglycan polymer (n subunits) + Protein biosynthesis + RNA transcription + 0.00185935814956677 Anteisoheptadecanoyllipoteichoic acid (n=24), linked, D-alanine substituted + 0.00185935814956677 Anteisoheptadecanoyllipoteichoic acid (n=24), linked, glucose substituted + 0.00185935814956677 Anteisoheptadecanoyllipoteichoic acid (n=24), linked, N-acetyl-D-glucosamine + 0.00185935814956677 glycerol teichoic acid (n=45), linked, D-ala substituted + 0.00185935814956677 glycerol teichoic acid (n=45), linked, glucose substituted + 0.00185935814956677 glycerol teichoic acid (n=45), linked, unsubstituted + 0.00185935814956677 Isoheptadecanoyllipoteichoic acid (n=24), linked, D-alanine substituted + 0.00185935814956677 Isoheptadecanoyllipoteichoic acid (n=24), linked, glucose substituted + 0.00185935814956677 Isoheptadecanoyllipoteichoic acid (n=24), linked, N-acetyl-D-glucosamine + 0.00973520249221184 Co(2+) + 0.00185935814956677 Stearoyllipoteichoic acid (n=24), linked, D-alanine substituted + 0.00185935814956677 Stearoyllipoteichoic acid (n=24), linked, glucose substituted + 0.00185935814956677 Stearoyllipoteichoic acid (n=24), linked, N-acetyl-D-glucosamine + 0.00973520249221184 K(+) + 35.2379021174392 H2O => biomass + 40 ADP + 0.163408894952558 diphosphate + 0.00973520249221184 Apoprotein [acyl carrier protein] + 0.00743743259826708 Peptidoglycan polymer (n-1 subunits) + 39.9902647975078 phosphate [cytoplasm]
